4-aminobutanoate degradation in Brachypodius melanocephalos

Class: Amino-acid degradation. Proteins placed by automatic annotation (unreviewed entries).

Member: succinate-semialdehyde dehydrogenase (NAD(+)) (EC 1.2.1.24); succinate-semialdehyde dehydrogenase [NAD(P)(+)] (EC 1.2.1.16). Genes: Aldh5a1 (BRAATR_R12092, A0A7K7MQZ2)
  succinate semialdehyde + NAD(+) + H2O = succinate + NADH + 2 H(+) [RHEA:13217]
